A KEGG organism pathway
Organism: Sphingomonas psychrotolerans (Prokaryotes > Bacteria > Alphaproteobacteria > Sphingomonas)
Projected from a reference pathway through KEGG orthologs, so not all of it need apply to this organism.

Reaction sequence 1:
1. Acetyl-[acyl-carrier protein] + Malonyl-[acyl-carrier protein] => Acetoacetyl-[acp]. Acetyl-[acyl-carrier protein] + Malonyl-[acyl-carrier protein] <=> Acetoacetyl-[acp] + CO2 + Acyl-carrier protein (R04355, EC 2.3.1.179). Catalysed by 3-oxoacyl-[acyl-carrier-protein] synthase II: fabF (CVN68_05595).
2. Acetoacetyl-[acp] <=> (3R)-3-Hydroxybutanoyl-[acyl-carrier protein]. (3R)-3-Hydroxybutanoyl-[acyl-carrier protein] + NADP+ <=> Acetoacetyl-[acp] + NADPH + H+ (R04533, EC 1.1.1.100). Catalysed by 3-oxoacyl-[acyl-carrier protein] reductase: CVN68_02615, fabG (CVN68_05610), CVN68_18135, CVN68_18180, CVN68_20050, CVN68_22405.
3. (3R)-3-Hydroxybutanoyl-[acyl-carrier protein] <=> But-2-enoyl-[acyl-carrier protein]. (3R)-3-Hydroxybutanoyl-[acyl-carrier protein] <=> But-2-enoyl-[acyl-carrier protein] + H2O (R04428, EC 4.2.1.59). Catalysed by 3-hydroxyacyl-[acyl-carrier-protein] dehydratase: fabZ (CVN68_05305).
4. But-2-enoyl-[acyl-carrier protein] <=> Butyryl-[acp]. Butyryl-[acp] + NAD+ <=> But-2-enoyl-[acyl-carrier protein] + NADH + H+ (R04429, EC 1.3.1.9). Catalysed by enoyl-[acyl-carrier protein] reductase I: CVN68_11385; enoyl-[acyl-carrier protein] reductase II: CVN68_12920. Alternatively: Butyryl-[acp] + NADP+ <=> But-2-enoyl-[acyl-carrier protein] + NADPH + H+ (R04430, EC 1.3.1.10). Catalysed by enoyl-[acyl-carrier protein] reductase I: CVN68_11385.
5. Butyryl-[acp] + Malonyl-[acyl-carrier protein] => 3-Oxohexanoyl-[acp]. Butyryl-[acp] + Malonyl-[acyl-carrier protein] <=> 3-Oxohexanoyl-[acp] + CO2 + Acyl-carrier protein (R04952, EC 2.3.1.179). Catalysed by 3-oxoacyl-[acyl-carrier-protein] synthase II: fabF.
6. 3-Oxohexanoyl-[acp] <=> (3R)-3-Hydroxyhexanoyl-[acyl-carrier protein]. (3R)-3-Hydroxyhexanoyl-[acyl-carrier protein] + NADP+ <=> 3-Oxohexanoyl-[acp] + NADPH + H+ (R04953, EC 1.1.1.100). Catalysed by 3-oxoacyl-[acyl-carrier protein] reductase: CVN68_02615, fabG, CVN68_18135, CVN68_18180, CVN68_20050, CVN68_22405.
7. (3R)-3-Hydroxyhexanoyl-[acyl-carrier protein] <=> trans-Hex-2-enoyl-[acp]. (3R)-3-Hydroxyhexanoyl-[acyl-carrier protein] <=> trans-Hex-2-enoyl-[acp] + H2O (R04954, EC 4.2.1.59). Catalysed by 3-hydroxyacyl-[acyl-carrier-protein] dehydratase: fabZ.
8. trans-Hex-2-enoyl-[acp] <=> Hexanoyl-[acp]. Hexanoyl-[acp] + NAD+ <=> trans-Hex-2-enoyl-[acp] + NADH + H+ (R04955, EC 1.3.1.9). Catalysed by enoyl-[acyl-carrier protein] reductase I: CVN68_11385; enoyl-[acyl-carrier protein] reductase II: CVN68_12920. Alternatively: Hexanoyl-[acp] + NADP+ <=> trans-Hex-2-enoyl-[acp] + NADPH + H+ (R04956, EC 1.3.1.10). Catalysed by enoyl-[acyl-carrier protein] reductase I: CVN68_11385.
9. Hexanoyl-[acp] + Malonyl-[acyl-carrier protein] => 3-Oxooctanoyl-[acp]. Hexanoyl-[acp] + Malonyl-[acyl-carrier protein] <=> 3-Oxooctanoyl-[acp] + CO2 + Acyl-carrier protein (R04957, EC 2.3.1.179). Catalysed by 3-oxoacyl-[acyl-carrier-protein] synthase II: fabF.
10. 3-Oxooctanoyl-[acp] <=> (3R)-3-Hydroxyoctanoyl-[acyl-carrier protein]. (3R)-3-Hydroxyoctanoyl-[acyl-carrier protein] + NADP+ <=> 3-Oxooctanoyl-[acp] + NADPH + H+ (R04536, EC 1.1.1.100). Catalysed by 3-oxoacyl-[acyl-carrier protein] reductase: CVN68_02615, fabG, CVN68_18135, CVN68_18180, CVN68_20050, CVN68_22405.
11. (3R)-3-Hydroxyoctanoyl-[acyl-carrier protein] <=> trans-Oct-2-enoyl-[acp]. (3R)-3-Hydroxyoctanoyl-[acyl-carrier protein] <=> trans-Oct-2-enoyl-[acp] + H2O (R04537, EC 4.2.1.59). Catalysed by 3-hydroxyacyl-[acyl-carrier-protein] dehydratase: fabZ.
12. trans-Oct-2-enoyl-[acp] <=> Octanoyl-[acp]. Octanoyl-[acp] + NAD+ <=> trans-Oct-2-enoyl-[acp] + NADH + H+ (R04958, EC 1.3.1.9). Catalysed by enoyl-[acyl-carrier protein] reductase I: CVN68_11385; enoyl-[acyl-carrier protein] reductase II: CVN68_12920. Alternatively: Octanoyl-[acp] + NADP+ <=> trans-Oct-2-enoyl-[acp] + NADPH + H+ (R04959, EC 1.3.1.10). Catalysed by enoyl-[acyl-carrier protein] reductase I: CVN68_11385.
13. Octanoyl-[acp] + Malonyl-[acyl-carrier protein] => 3-Oxodecanoyl-[acp]. Octanoyl-[acp] + Malonyl-[acyl-carrier protein] <=> 3-Oxodecanoyl-[acp] + CO2 + Acyl-carrier protein (R04960, EC 2.3.1.179). Catalysed by 3-oxoacyl-[acyl-carrier-protein] synthase II: fabF.
14. 3-Oxodecanoyl-[acp] <=> (3R)-3-Hydroxydecanoyl-[acyl-carrier protein]. (3R)-3-Hydroxydecanoyl-[acyl-carrier protein] + NADP+ <=> 3-Oxodecanoyl-[acp] + NADPH (R04534, EC 1.1.1.100). Catalysed by 3-oxoacyl-[acyl-carrier protein] reductase: CVN68_02615, fabG, CVN68_18135, CVN68_18180, CVN68_20050, CVN68_22405.
15. (3R)-3-Hydroxydecanoyl-[acyl-carrier protein] <=> trans-Dec-2-enoyl-[acp]. (3R)-3-Hydroxydecanoyl-[acyl-carrier protein] <=> trans-Dec-2-enoyl-[acp] + H2O (R04535, EC 4.2.1.59). Catalysed by 3-hydroxyacyl-[acyl-carrier-protein] dehydratase: fabZ.
16. trans-Dec-2-enoyl-[acp] <=> Decanoyl-[acp]. Decanoyl-[acp] + NAD+ <=> trans-Dec-2-enoyl-[acp] + NADH + H+ (R04961, EC 1.3.1.9). Catalysed by enoyl-[acyl-carrier protein] reductase I: CVN68_11385; enoyl-[acyl-carrier protein] reductase II: CVN68_12920. Alternatively: Decanoyl-[acp] + NADP+ <=> trans-Dec-2-enoyl-[acp] + NADPH + H+ (R04962, EC 1.3.1.10). Catalysed by enoyl-[acyl-carrier protein] reductase I: CVN68_11385.
17. Decanoyl-[acp] + Malonyl-[acyl-carrier protein] => 3-Oxododecanoyl-[acp]. Decanoyl-[acp] + Malonyl-[acyl-carrier protein] <=> 3-Oxododecanoyl-[acp] + CO2 + Acyl-carrier protein (R04963, EC 2.3.1.179). Catalysed by 3-oxoacyl-[acyl-carrier-protein] synthase II: fabF.
18. 3-Oxododecanoyl-[acp] <=> (3R)-3-Hydroxydodecanoyl-[acyl-carrier protein]. (3R)-3-Hydroxydodecanoyl-[acyl-carrier protein] + NADP+ <=> 3-Oxododecanoyl-[acp] + NADPH + H+ (R04964, EC 1.1.1.100). Catalysed by 3-oxoacyl-[acyl-carrier protein] reductase: CVN68_02615, fabG, CVN68_18135, CVN68_18180, CVN68_20050, CVN68_22405.
19. (3R)-3-Hydroxydodecanoyl-[acyl-carrier protein] <=> trans-Dodec-2-enoyl-[acp]. (3R)-3-Hydroxydodecanoyl-[acyl-carrier protein] <=> trans-Dodec-2-enoyl-[acp] + H2O (R04965, EC 4.2.1.59). Catalysed by 3-hydroxyacyl-[acyl-carrier-protein] dehydratase: fabZ.
20. trans-Dodec-2-enoyl-[acp] <=> Dodecanoyl-[acyl-carrier protein]. Dodecanoyl-[acyl-carrier protein] + NAD+ <=> trans-Dodec-2-enoyl-[acp] + NADH + H+ (R04724, EC 1.3.1.9). Catalysed by enoyl-[acyl-carrier protein] reductase I: CVN68_11385; enoyl-[acyl-carrier protein] reductase II: CVN68_12920. Alternatively: Dodecanoyl-[acyl-carrier protein] + NADP+ <=> trans-Dodec-2-enoyl-[acp] + NADPH + H+ (R04725, EC 1.3.1.10). Catalysed by enoyl-[acyl-carrier protein] reductase I: CVN68_11385.
21. Dodecanoyl-[acyl-carrier protein] + Malonyl-[acyl-carrier protein] => 3-Oxotetradecanoyl-[acp]. Dodecanoyl-[acyl-carrier protein] + Malonyl-[acyl-carrier protein] <=> 3-Oxotetradecanoyl-[acp] + CO2 + Acyl-carrier protein (R04726, EC 2.3.1.179). Catalysed by 3-oxoacyl-[acyl-carrier-protein] synthase II: fabF.
22. 3-Oxotetradecanoyl-[acp] <=> (3R)-3-Hydroxytetradecanoyl-[acyl-carrier protein]. (3R)-3-Hydroxytetradecanoyl-[acyl-carrier protein] + NADP+ <=> 3-Oxotetradecanoyl-[acp] + NADPH + H+ (R04566, EC 1.1.1.100). Catalysed by 3-oxoacyl-[acyl-carrier protein] reductase: CVN68_02615, fabG, CVN68_18135, CVN68_18180, CVN68_20050, CVN68_22405.
23. (3R)-3-Hydroxytetradecanoyl-[acyl-carrier protein] <=> trans-Tetradec-2-enoyl-[acp]. (3R)-3-Hydroxytetradecanoyl-[acyl-carrier protein] <=> trans-Tetradec-2-enoyl-[acp] + H2O (R04568, EC 4.2.1.59). Catalysed by 3-hydroxyacyl-[acyl-carrier-protein] dehydratase: fabZ.
24. trans-Tetradec-2-enoyl-[acp] <=> Tetradecanoyl-[acp]. Tetradecanoyl-[acp] + NAD+ <=> trans-Tetradec-2-enoyl-[acp] + NADH + H+ (R04966, EC 1.3.1.9). Catalysed by enoyl-[acyl-carrier protein] reductase I: CVN68_11385; enoyl-[acyl-carrier protein] reductase II: CVN68_12920. Alternatively: Tetradecanoyl-[acp] + NADP+ <=> trans-Tetradec-2-enoyl-[acp] + NADPH + H+ (R04967, EC 1.3.1.10). Catalysed by enoyl-[acyl-carrier protein] reductase I: CVN68_11385.
25. Tetradecanoyl-[acp] + Malonyl-[acyl-carrier protein] => 3-Oxohexadecanoyl-[acp]. Tetradecanoyl-[acp] + Malonyl-[acyl-carrier protein] <=> 3-Oxohexadecanoyl-[acp] + CO2 + Acyl-carrier protein (R04968, EC 2.3.1.179). Catalysed by 3-oxoacyl-[acyl-carrier-protein] synthase II: fabF.
26. 3-Oxohexadecanoyl-[acp] <=> (3R)-3-Hydroxypalmitoyl-[acyl-carrier protein]. (3R)-3-Hydroxypalmitoyl-[acyl-carrier protein] + NADP+ <=> 3-Oxohexadecanoyl-[acp] + NADPH + H+ (R04543, EC 1.1.1.100). Catalysed by 3-oxoacyl-[acyl-carrier protein] reductase: CVN68_02615, fabG, CVN68_18135, CVN68_18180, CVN68_20050, CVN68_22405.
27. (3R)-3-Hydroxypalmitoyl-[acyl-carrier protein] <=> trans-Hexadec-2-enoyl-[acp]. (3R)-3-Hydroxypalmitoyl-[acyl-carrier protein] <=> trans-Hexadec-2-enoyl-[acp] + H2O (R04544, EC 4.2.1.59). Catalysed by 3-hydroxyacyl-[acyl-carrier-protein] dehydratase: fabZ.
28. trans-Hexadec-2-enoyl-[acp] <=> Hexadecanoyl-[acp]. Hexadecanoyl-[acp] + NAD+ <=> trans-Hexadec-2-enoyl-[acp] + NADH + H+ (R04969, EC 1.3.1.9). Catalysed by enoyl-[acyl-carrier protein] reductase I: CVN68_11385; enoyl-[acyl-carrier protein] reductase II: CVN68_12920. Alternatively: Hexadecanoyl-[acp] + NADP+ <=> trans-Hexadec-2-enoyl-[acp] + NADPH + H+ (R04970, EC 1.3.1.10). Catalysed by enoyl-[acyl-carrier protein] reductase I: CVN68_11385.

Reaction sequence 2 (genes listed for only part of it):
1. Acetyl-CoA <=> Malonyl-CoA. ATP + Acetyl-CoA + HCO3- <=> ADP + Orthophosphate + Malonyl-CoA (R00742, EC 6.4.1.2). Catalysed by acetyl-CoA carboxylase, biotin carboxylase subunit: accC (CVN68_20935); acetyl-CoA carboxylase carboxyl transferase subunit alpha: CVN68_00680; acetyl-CoA carboxylase carboxyl transferase subunit beta: CVN68_05070; acetyl-CoA carboxylase biotin carboxyl carrier protein: accB (CVN68_20940).
2. Malonyl-CoA => Malonyl-[acyl-carrier protein]. Malonyl-CoA + Acyl-carrier protein <=> CoA + Malonyl-[acyl-carrier protein] (R01626, EC 2.3.1.39). Catalysed by [acyl-carrier-protein] S-malonyltransferase: fabD (CVN68_05620).
3. From the substrate of step 1: Acetyl-CoA => Acetyl-[acyl-carrier protein]. Reaction R01624. No gene is listed for this step.
4. Acetyl-[acyl-carrier protein] + Malonyl-[acyl-carrier protein] => Acetoacetyl-[acp]. Reaction R04355 (fabF), as in step 1 of reaction sequence 1.
  Alternative to steps 3-4: Acetyl-CoA + Malonyl-[acyl-carrier protein] => Acetoacetyl-[acp]. Acetyl-CoA + Malonyl-[acyl-carrier protein] <=> Acetoacetyl-[acp] + CoA + CO2 (R10707, EC 2.3.1.180). Catalysed by 3-oxoacyl-[acyl-carrier-protein] synthase III: CVN68_14820.

Further reactions:
  Hexadecanoic acid => Palmitoyl-CoA. ATP + Hexadecanoic acid + CoA <=> AMP + Palmitoyl-CoA + Diphosphate (R01280, EC 6.2.1.3). Catalysed by long-chain-fatty-acid---CoA ligase: CVN68_16270, CVN68_17840.
  Acyl-[acyl-carrier protein] + Malonyl-[acyl-carrier protein] => 3-Oxoacyl-[acyl-carrier protein]. Acyl-[acyl-carrier protein] + Malonyl-[acyl-carrier protein] <=> 3-Oxoacyl-[acyl-carrier protein] + CO2 + Acyl-carrier protein (R02768, EC 2.3.1.179). Catalysed by 3-oxoacyl-[acyl-carrier-protein] synthase II: fabF.
  3-Oxoacyl-[acyl-carrier protein] <=> (3R)-3-Hydroxyacyl-[acyl-carrier protein]. (3R)-3-Hydroxyacyl-[acyl-carrier protein] + NADP+ <=> 3-Oxoacyl-[acyl-carrier protein] + NADPH + H+ (R02767, EC 1.1.1.100). Catalysed by 3-oxoacyl-[acyl-carrier protein] reductase: CVN68_02615, fabG, CVN68_18135, CVN68_18180, CVN68_20050, CVN68_22405.
  (3R)-3-Hydroxyacyl-[acyl-carrier protein] <=> trans-2,3-Dehydroacyl-[acyl-carrier protein]. (3R)-3-Hydroxyacyl-[acyl-carrier protein] <=> trans-2,3-Dehydroacyl-[acyl-carrier protein] + H2O (R10208, EC 4.2.1.59). Catalysed by 3-hydroxyacyl-[acyl-carrier-protein] dehydratase: fabZ.
  trans-2,3-Dehydroacyl-[acyl-carrier protein] <=> Acyl-[acyl-carrier protein]. Acyl-[acyl-carrier protein] + NAD+ <=> trans-2,3-Dehydroacyl-[acyl-carrier protein] + NADH + H+ (R01403, EC 1.3.1.9). Catalysed by enoyl-[acyl-carrier protein] reductase I: CVN68_11385; enoyl-[acyl-carrier protein] reductase II: CVN68_12920.
  trans-2,3-Dehydroacyl-[acyl-carrier protein] <=> Acyl-[acyl-carrier protein]. Acyl-[acyl-carrier protein] + NADP+ <=> trans-2,3-Dehydroacyl-[acyl-carrier protein] + NADPH + H+ (R01404, EC 1.3.1.10). Catalysed by enoyl-[acyl-carrier protein] reductase I: CVN68_11385.
  Hexadecanoyl-[acp] + Malonyl-[acyl-carrier protein] => 3-Oxostearoyl-[acp]. Hexadecanoyl-[acp] + Malonyl-[acyl-carrier protein] <=> 3-Oxostearoyl-[acp] + Acyl-carrier protein + CO2 (R07762, EC 2.3.1.179). Catalysed by 3-oxoacyl-[acyl-carrier-protein] synthase II: fabF.
  3-Oxostearoyl-[acp] <=> (3R)-3-Hydroxyoctadecanoyl-[acyl-carrier protein]. 3-Oxostearoyl-[acp] + NADPH + H+ <=> (3R)-3-Hydroxyoctadecanoyl-[acyl-carrier protein] + NADP+ (R07763, EC 1.1.1.100). Catalysed by 3-oxoacyl-[acyl-carrier protein] reductase: CVN68_02615, fabG, CVN68_18135, CVN68_18180, CVN68_20050, CVN68_22405.
  (3R)-3-Hydroxyoctadecanoyl-[acyl-carrier protein] <=> (2E)-Octadecenoyl-[acp]. (3R)-3-Hydroxyoctadecanoyl-[acyl-carrier protein] <=> (2E)-Octadecenoyl-[acp] + H2O (R07764, EC 2.3.1.-, 4.2.1.-). Catalysed by 3-hydroxyacyl-[acyl-carrier-protein] dehydratase: fabZ.
  (2E)-Octadecenoyl-[acp] <=> Octadecanoyl-[acyl-carrier protein]. (2E)-Octadecenoyl-[acp] + NADH + H+ <=> Octadecanoyl-[acyl-carrier protein] + NAD+ (R07765, EC 1.3.1.9). Catalysed by enoyl-[acyl-carrier protein] reductase I: CVN68_11385; enoyl-[acyl-carrier protein] reductase II: CVN68_12920.
  Long-chain fatty acid => Long-chain acyl-CoA. ATP + Long-chain fatty acid + CoA <=> AMP + Diphosphate + Long-chain acyl-CoA (R00390, EC 6.2.1.3). Catalysed by long-chain-fatty-acid---CoA ligase: CVN68_16270, CVN68_17840.

Other genes on the map:
  CVN68_00735: phosphopantetheine-binding protein [K02078]
  CVN68_05600: acyl carrier protein [K02078]

Compounds on the reference map, across all species:
Acetyl-CoA; Malonyl-CoA; Palmitoyl-CoA; Acyl-[acyl-carrier protein]; Acyl-carrier protein; Hexadecanoic acid; Malonate; Long-chain fatty acid; 3-Oxoacyl-[acyl-carrier protein]; trans-2,3-Dehydroacyl-[acyl-carrier protein]; (9Z)-Octadecenoic acid; Oleoyl-[acyl-carrier protein]; Malonyl-[acyl-carrier protein]; (3R)-3-Hydroxyacyl-[acyl-carrier protein]; Octadecanoic acid; Decanoic acid; Dodecanoic acid; Long-chain acyl-CoA; Acetyl-[acyl-carrier protein]; Octadecanoyl-[acyl-carrier protein]; cis-Dec-3-enoyl-[acp]; But-2-enoyl-[acyl-carrier protein]; (3R)-3-Hydroxybutanoyl-[acyl-carrier protein]; (3R)-3-Hydroxydecanoyl-[acyl-carrier protein]; (3R)-3-Hydroxyoctanoyl-[acyl-carrier protein]; (3R)-3-Hydroxypalmitoyl-[acyl-carrier protein]; (3R)-3-Hydroxytetradecanoyl-[acyl-carrier protein]; Dodecanoyl-[acyl-carrier protein]; Acetoacetyl-[acp]; Butyryl-[acp]; 3-Oxohexanoyl-[acp]; (3R)-3-Hydroxyhexanoyl-[acyl-carrier protein]; trans-Hex-2-enoyl-[acp]; Hexanoyl-[acp]; 3-Oxooctanoyl-[acp]; trans-Oct-2-enoyl-[acp]; Octanoyl-[acp]; 3-Oxodecanoyl-[acp]; trans-Dec-2-enoyl-[acp]; Decanoyl-[acp]; 3-Oxododecanoyl-[acp]; (3R)-3-Hydroxydodecanoyl-[acyl-carrier protein]; trans-Dodec-2-enoyl-[acp]; 3-Oxotetradecanoyl-[acp]; trans-Tetradec-2-enoyl-[acp]; Tetradecanoyl-[acp]; 3-Oxohexadecanoyl-[acp]; trans-Hexadec-2-enoyl-[acp]; Hexadecanoyl-[acp]; Octanoic acid; Tetradecanoic acid; (9Z)-Hexadecenoic acid; 3-Oxostearoyl-[acp]; (3R)-3-Hydroxyoctadecanoyl-[acyl-carrier protein]; (2E)-Octadecenoyl-[acp]; Hexadecenoyl-[acyl-carrier protein]; Long-chain acyl-[acyl-carrier protein]; n-7 Unsaturated acyl-[acyl-carrier protein]

Name of this pathway: Fatty acid biosynthesis - Sphingomonas psychrotolerans
KEGG pathway sphc00061
Class: Metabolism > Lipid metabolism

Modules complete in this genome:
  beta-Oxidation, acyl-CoA synthesis (M00086)
  Fatty acid biosynthesis, initiation (M00082)
  Fatty acid biosynthesis, elongation (M00083)

Related pathways:
  Citrate cycle (TCA cycle); Fatty acid degradation; Mycolic acid biosynthesis; beta-Alanine metabolism; Glycerolipid metabolism; Glycerophospholipid metabolism; Pyruvate metabolism; Lipoic acid metabolism
